One subsystem of EMBL GEMs Bacillus beveridgei MLTeJB, a genome-scale metabolic model of Bacillus beveridgei MLTeJB: 4 reactions and 2 genes.
The model file names no subsystems; reactions are grouped by the subsystem or pathway that their identifiers have in BiGG, VMH, KEGG or MetaCyc, so a group may be only a fragment of its pathway.

reaction | equation | compartment | EC | gene rule | PMID
Galactose 1 phosphate uridylyltransferase | Alpha-D-Galactose 1-phosphate + H+ + UTP ⇌ Diphosphate + UDPgalactose | cytosol | 2.7.7.64 | WP_069366131.1 | -
Raffinose galactohydrolase | H2O + Raffinose → D-Galactose + Sucrose | cytosol | 3.2.1.22 | WP_069366134.1 | -
Beta-glucuronidase (tryptophanyl) | H2O + Tryptophanyl-beta-D-glucuronide → D-Glucuronate + H+ + L-Tryptophan | cytosol | - | - | -
Glucuronosyltransferase (tryptophanyl) | L-Tryptophan + UDP-D-glucuronate ⇌ UDP + Tryptophanyl-beta-D-glucuronide | cytosol | - | - | -

Subsystem: Galactose metabolism